A KEGG organism pathway
Organism: Methanobacterium formicicum BRM9 (Prokaryotes > Archaea > Methanobacteriota > Methanobacterium)
Projected from a reference pathway through KEGG orthologs, so not all of it need apply to this organism.

## Reactions
  2,4-Diamino-6-nitrotoluene <=> 2,4-Diamino-6-hydroxylaminotoluene (R08034, EC 1.2.7.1). Catalysed by pyruvate ferredoxin oxidoreductase alpha subunit: porA (BRM9_0771); pyruvate ferredoxin oxidoreductase beta subunit: porB (BRM9_0772); pyruvate ferredoxin oxidoreductase delta subunit: porD (BRM9_0770); pyruvate ferredoxin oxidoreductase gamma subunit: porC (BRM9_0769); anaerobic carbon-monoxide dehydrogenase iron sulfur subunit: porE (BRM9_0773), porF (BRM9_0774).

This pathway is Nitrotoluene degradation - Methanobacterium formicicum BRM9.
KEGG pathway mfc00633
Class: Metabolism > Xenobiotics biodegradation and metabolism
